Aliivibrio_finisterrensis_MAG_02_testmultiplegenomes (TheMEMOLab/SalmonMicrobialGenomeAtlas_SMGA): Histidine metabolism
Organism: Aliivibrio finisterrensis
13 reactions and 14 genes.

- ATP + 5-Phospho-alpha-D-ribose 1-diphosphate → Diphosphate + 1-(5-Phosphoribosyl)-ATP in the cytosol. ATP phosphoribosyltransferase (EC 2.4.2.17), encoded by Aliivibrio_finisterrensis_MAG_02__testmultiplegenomes.RAST.CDS.2552.
- Water + 1-(5-Phosphoribosyl)-ATP → proton + Diphosphate + 1-(5-Phosphoribosyl)-AMP in the cytosol. phosphoribosyl-ATP pyrophosphatase (EC 3.6.1.31), encoded by Aliivibrio_finisterrensis_MAG_02__testmultiplegenomes.RAST.CDS.2559.
- Water + 1-(5-Phosphoribosyl)-AMP → 1-(5-Phosphoribosyl)-5-[(5-phosphoribosylamino)methylideneamino]imidazole-4-carboxamide in the cytosol. phosphoribosyl-AMP cyclohydrolase (EC 3.5.4.19), encoded by Aliivibrio_finisterrensis_MAG_02__testmultiplegenomes.RAST.CDS.2559.
- 1-(5-Phosphoribosyl)-5-[(5-phosphoribosylamino)methylideneamino]imidazole-4-carboxamide ⇌ 5-[(5-phospho-1-deoxyribulos-1-ylamino)methylideneamino]-1-(5-phosphoribosyl)imidazole-4-carboxamide in the cytosol. 1-(5-phosphoribosyl)-5-[(5-phosphoribosylamino)methylideneamino)imidazole-4-carboxamide isomerase (EC 5.3.1.16), encoded by Aliivibrio_finisterrensis_MAG_02__testmultiplegenomes.RAST.CDS.2557.
- L-glutamine + 5-[(5-phospho-1-deoxyribulos-1-ylamino)methylideneamino]-1-(5-phosphoribosyl)imidazole-4-carboxamide → 5-Amino-1-(5-Phospho-D-ribosyl)imidazole-4-carboxamide + D-erythro-1-(Imidazol-4-yl)glycerol 3-phosphate + L-glutamate + proton in the cytosol. Imidazole-glycerol-3-phosphate synthase (EC 2.4.2.-, 4.1.3.-, 4.3.2.), encoded by Aliivibrio_finisterrensis_MAG_02__testmultiplegenomes.RAST.CDS.2556 or Aliivibrio_finisterrensis_MAG_02__testmultiplegenomes.RAST.CDS.2558.
- D-erythro-1-(Imidazol-4-yl)glycerol 3-phosphate → Water + 3-(Imidazol-4-yl)-2-oxopropyl phosphate in the cytosol. imidazoleglycerol-phosphate dehydratase (EC 4.2.1.19), encoded by Aliivibrio_finisterrensis_MAG_02__testmultiplegenomes.RAST.CDS.2555.
- 2-Oxoglutarate + L-Histidinol phosphate ⇌ L-glutamate + 3-(Imidazol-4-yl)-2-oxopropyl phosphate in the cytosol. Histidinol-phosphate aminotransferase (EC 2.6.1.9), encoded by Aliivibrio_finisterrensis_MAG_02__testmultiplegenomes.RAST.CDS.2554.
- Water + L-Histidinol phosphate → L-Histidinol + hydrogenphosphate in the cytosol. histidinol-phosphatase (EC 3.1.3.15), encoded by Aliivibrio_finisterrensis_MAG_02__testmultiplegenomes.RAST.CDS.2555.
- L-Histidinol + Nicotinamide adenine dinucleotide ⇌ proton + L-Histidinal + Nicotinamide adenine dinucleotide - reduced in the cytosol. L-histidinol:NAD+ oxidoreductase, encoded by Aliivibrio_finisterrensis_MAG_02__testmultiplegenomes.RAST.CDS.2553.
- Water + L-Histidinal + Nicotinamide adenine dinucleotide → 2 proton + L-histidine + Nicotinamide adenine dinucleotide - reduced in the cytosol. L-histidinal:NAD+ oxidoreductase, encoded by Aliivibrio_finisterrensis_MAG_02__testmultiplegenomes.RAST.CDS.2553.
- L-histidine → Ammonium + Urocanate in the cytosol. Histidase, encoded by Aliivibrio_finisterrensis_MAG_02__testmultiplegenomes.RAST.CDS.560 or Aliivibrio_finisterrensis_MAG_02__testmultiplegenomes.RAST.CDS.86.
- Water + Urocanate → 4-Imidazolone-5-propanoate in the cytosol. Urocanase (EC 4.2.1.49), encoded by Aliivibrio_finisterrensis_MAG_02__testmultiplegenomes.RAST.CDS.85.
- Water + imidazole-4-acetaldehyde + Nicotinamide adenine dinucleotide → 2 proton + imidazol-4-ylacetate + Nicotinamide adenine dinucleotide - reduced in the cytosol. Imidazole Acetaldeyde Dehydrogenase (EC 1.2.1.3), encoded by Aliivibrio_finisterrensis_MAG_02__testmultiplegenomes.RAST.CDS.2253 or Aliivibrio_finisterrensis_MAG_02__testmultiplegenomes.RAST.CDS.951 or Aliivibrio_finisterrensis_MAG_02__testmultiplegenomes.RAST.CDS.952.